# Predicted complex DENND2D-RTF1
Organism: Homo sapiens
Complex Portal accession: CPX-14565

Components:
- RTF1 (RNA polymerase-associated protein RTF1 homolog, UniProt Q92541)
- DENND2D (DENN domain-containing protein 2D, UniProt Q9H6A0)

hu.MAP: huMAP3_07042.1
Evidence: machine learning method evidence used in automatic assertion (ECO:0008004)